L-phenylalanine biosynthesis in Yersinia pestis

Class: Amino-acid biosynthesis. Proteins placed by automatic annotation (unreviewed entries).

Sub-pathway: phenylpyruvate from prephenate
Step 1 of 1: prephenate dehydratase (EC 4.2.1.51); chorismate mutase (EC 5.4.99.5). Genes: pheA1 (YP_0400, A0A0H2W1J1)
  prephenate + H(+) = 3-phenylpyruvate + CO2 + H2O [RHEA:21648]
  chorismate = prephenate [RHEA:13897]
